Ribosome biogenesis in eukaryotes - Corynebacterium heidelbergense
KEGG pathway chei03008
Organism: Corynebacterium heidelbergense (Prokaryotes > Bacteria > Actinomycetota > Corynebacterium)
Genes are placed on KEGG's reference pathway by orthology. The organism may not use every step.
Class: Genetic Information Processing > Translation

Genes
- rnc (CHEID_06265): Ribonuclease 3 [K03685; EC 3.1.26.3]
- orn (CHEID_03155): Oligoribonuclease [K13288; EC 3.1.-.-]
